16bestgem Undaria pinnatifida: protein ubiquitination
Organism: Undaria pinnatifida
5 reactions and 354 genes.

- an [E1 ubiquitin-activating enzyme]-S-ubiquitinyl-L-cysteine + an [E2 ubiquitin-conjugating enzyme]-L-cysteine -> an [E1 ubiquitin-activating enzyme]-L-cysteine + an [E2 ubiquitin-conjugating enzyme]-S-ubiquitinyl-L-cysteine in the cytosol. RXN-15556, encoded by (UNPIN0917CG0020) or (UNPIN0032CG0800) or (UNPIN0160CG0100) or (UNPIN0144CG0060) or (UNPIN0053CG0200) or (UNPIN0127CG0010) or (UNPIN0048CG0160) or (UNPIN0017CG0180) or (UNPIN0263CG0170) or (UNPIN0441CG0090) or (UNPIN0020CG0380) or (UNPIN0600CG0070) or (UNPIN0692CG0140) or (UNPIN0214CG0200) or (UNPIN0003CG1090) or (UNPIN0337CG0090) or (UNPIN0001CG0720) or (UNPIN0003CG1000 and UNPIN0003CG0990) or (UNPIN0322CG0080) or (UNPIN0663CG0020) or (UNPIN0012CG0580 and UNPIN2144CG0030 and UNPIN2144CG0020) or (UNPIN0048CG0360) or (UNPIN0482CG0020) or (UNPIN0482CG0010) or (UNPIN2144CG0030) or (UNPIN0322CG0080 and UNPIN0322CG0090) or (UNPIN0632CG0120 and UNPIN0344CG0040) or (UNPIN0016CG0210) or (UNPIN0556CG0160) or (UNPIN0916CG0060 and UNPIN0001CG0450) or (UNPIN0395CG0100) or (UNPIN0114CG0080) or (UNPIN0071CG0040) or (UNPIN0053CG0200 and UNPIN0053CG0210) or (UNPIN0032CG0360) or (UNPIN0026CG0600) or (UNPIN0012CG0580 and UNPIN0003CG1090 and UNPIN2144CG0030 and UNPIN2144CG0020) or (UNPIN0003CG0990) or (UNPIN0033CG0490) or (UNPIN0121CG0080) or (UNPIN0042CG0360) or (UNPIN0322CG0090) or (UNPIN1094CG0030) or (UNPIN0001CG0590 and UNPIN0001CG0580 and UNPIN0001CG0600) or (UNPIN0078CG0020).
- an [E2 ubiquitin-conjugating enzyme]-S-ubiquitinyl-L-cysteine + a [HECT-type E3 ubiquitin transferase]-L-cysteine -> an [E2 ubiquitin-conjugating enzyme]-L-cysteine + a [HECT-type E3 ubiquitin transferase]-S-ubiquitinyl-L-cysteine in the cytosol. RXN-15559, encoded by (UNPIN1881CG0010 and UNPIN1164CG0080 and UNPIN1164CG0070) or (UNPIN0118CG0160) or (UNPIN0916CG0060) or (UNPIN0097CG0070) or (UNPIN0027CG0150) or (UNPIN0556CG0160) or (UNPIN0193CG0100) or (UNPIN0001CG0450) or (UNPIN0027CG0350) or (UNPIN0145CG0050) or (UNPIN0642CG0060) or (UNPIN0158CG0170) or (UNPIN0003CG0350) or (UNPIN0129CG0010) or (UNPIN0013CG0890) or (UNPIN0304CG0020) or (UNPIN0019CG0440) or (UNPIN0027CG0170) or (UNPIN0597CG0010 and UNPIN2213CG0010) or (UNPIN0002CG1070) or (UNPIN0663CG0020) or (UNPIN1410CG0060 and UNPIN2174CG0010 and UNPIN2560CG0020) or (UNPIN0145CG0030) or (UNPIN0097CG0070 and UNPIN0097CG0090 and UNPIN0097CG0080) or (UNPIN1164CG0080) or (UNPIN0012CG0170) or (UNPIN0104CG0180) or (UNPIN0019CG0450 and UNPIN0019CG0440) or (UNPIN0027CG0170 and UNPIN0027CG0160) or (UNPIN0295CG0180 and UNPIN0295CG0160) or (UNPIN0009CG0240) or (UNPIN0021CG0200) or (UNPIN0193CG0110 and UNPIN0193CG0100) or (UNPIN0989CG0030) or (UNPIN0916CG0060 and UNPIN0001CG0450) or (UNPIN2128CG0010 and UNPIN0013CG0890) or (UNPIN0235CG0240) or (UNPIN0523CG0050 and UNPIN0523CG0060) or (UNPIN1001CG0010) or (UNPIN0134CG0220) or (UNPIN1651CG0010) or (UNPIN0527CG0010) or (UNPIN0097CG0090) or (UNPIN0158CG0170 and UNPIN0158CG0160) or (UNPIN0036CG0100 and UNPIN0036CG0090) or (UNPIN0002CG1070 and UNPIN0002CG1060) or (UNPIN0193CG0110) or (UNPIN0097CG0090 and UNPIN0097CG0080) or (UNPIN0450CG0140) or (UNPIN1449CG0040) or (UNPIN0027CG0160) or (UNPIN1936CG0070) or (UNPIN0002CG1060) or (UNPIN0556CG0150) or (UNPIN0079CG0130) or (UNPIN0097CG0080) or (UNPIN0391CG0020) or (UNPIN0072CG0350) or (UNPIN0078CG0020) or (UNPIN0045CG0480 and UNPIN0720CG0060) or (UNPIN2010CG0020) or (UNPIN0323CG0040) or (UNPIN0324CG0080) or (UNPIN0095CG0090 and UNPIN0095CG0060 and UNPIN1757CG0010 and UNPIN0095CG0080 and UNPIN0095CG0100 and UNPIN0095CG0040 and UNPIN0360CG0090 and UNPIN0095CG0070 and UNPIN0095CG0120 and UNPIN0095CG0130) or (UNPIN0308CG0150 and UNPIN0308CG0170) or (UNPIN0177CG0290) or (UNPIN0216CG0010 and UNPIN3180CG0030 and UNPIN3180CG0020) or (UNPIN0746CG0010 and UNPIN1797CG0010) or (UNPIN0692CG0130) or (UNPIN0035CG0290) or (UNPIN2785CG0010) or (UNPIN0012CG0700) or (UNPIN0794CG0010) or (UNPIN0013CG0900) or (UNPIN2010CG0010) or (UNPIN0265CG0180) or (UNPIN2785CG0020) or (UNPIN2078CG0010) or (UNPIN1177CG0040).
- a [HECT-type E3 ubiquitin transferase]-S-ubiquitinyl-L-cysteine + a [protein]-L-lysine -> a [HECT-type E3 ubiquitin transferase]-L-cysteine + a [protein]-N6-monoubiquitinyl-L-lysine + H+ in the cytosol. RXN-15560, encoded by (UNPIN1881CG0010 and UNPIN1164CG0080 and UNPIN1164CG0070) or (UNPIN0118CG0160) or (UNPIN0916CG0060) or (UNPIN0097CG0070) or (UNPIN0027CG0150) or (UNPIN0556CG0160) or (UNPIN0193CG0100) or (UNPIN0001CG0450) or (UNPIN0027CG0350) or (UNPIN0145CG0050) or (UNPIN0642CG0060) or (UNPIN0158CG0170) or (UNPIN0003CG0350) or (UNPIN0129CG0010) or (UNPIN0013CG0890) or (UNPIN0304CG0020) or (UNPIN0019CG0440) or (UNPIN0027CG0170) or (UNPIN0597CG0010 and UNPIN2213CG0010) or (UNPIN0002CG1070) or (UNPIN0663CG0020) or (UNPIN1410CG0060 and UNPIN2174CG0010 and UNPIN2560CG0020) or (UNPIN0145CG0030) or (UNPIN0097CG0070 and UNPIN0097CG0090 and UNPIN0097CG0080) or (UNPIN1164CG0080) or (UNPIN0012CG0170) or (UNPIN0104CG0180) or (UNPIN0019CG0450 and UNPIN0019CG0440) or (UNPIN0027CG0170 and UNPIN0027CG0160) or (UNPIN0295CG0180 and UNPIN0295CG0160) or (UNPIN0009CG0240) or (UNPIN0021CG0200) or (UNPIN0193CG0110 and UNPIN0193CG0100) or (UNPIN0989CG0030) or (UNPIN0916CG0060 and UNPIN0001CG0450) or (UNPIN2128CG0010 and UNPIN0013CG0890) or (UNPIN0235CG0240) or (UNPIN0523CG0050 and UNPIN0523CG0060) or (UNPIN1001CG0010) or (UNPIN0134CG0220) or (UNPIN1651CG0010) or (UNPIN0527CG0010) or (UNPIN0097CG0090) or (UNPIN0158CG0170 and UNPIN0158CG0160) or (UNPIN0036CG0100 and UNPIN0036CG0090) or (UNPIN0002CG1070 and UNPIN0002CG1060) or (UNPIN0193CG0110) or (UNPIN0097CG0090 and UNPIN0097CG0080) or (UNPIN0450CG0140) or (UNPIN1449CG0040) or (UNPIN0027CG0160) or (UNPIN1936CG0070) or (UNPIN0002CG1060) or (UNPIN0556CG0150) or (UNPIN0079CG0130) or (UNPIN0097CG0080) or (UNPIN0391CG0020) or (UNPIN0072CG0350) or (UNPIN0078CG0020) or (UNPIN0045CG0480 and UNPIN0720CG0060) or (UNPIN2010CG0020) or (UNPIN0323CG0040) or (UNPIN0324CG0080) or (UNPIN0095CG0090 and UNPIN0095CG0060 and UNPIN1757CG0010 and UNPIN0095CG0080 and UNPIN0095CG0100 and UNPIN0095CG0040 and UNPIN0360CG0090 and UNPIN0095CG0070 and UNPIN0095CG0120 and UNPIN0095CG0130) or (UNPIN0308CG0150 and UNPIN0308CG0170) or (UNPIN0177CG0290) or (UNPIN0216CG0010 and UNPIN3180CG0030 and UNPIN3180CG0020) or (UNPIN0746CG0010 and UNPIN1797CG0010) or (UNPIN0692CG0130) or (UNPIN0035CG0290) or (UNPIN2785CG0010) or (UNPIN0012CG0700) or (UNPIN0794CG0010) or (UNPIN0013CG0900) or (UNPIN2010CG0010) or (UNPIN0265CG0180) or (UNPIN2785CG0020) or (UNPIN2078CG0010) or (UNPIN1177CG0040).
- an [E2 ubiquitin-conjugating enzyme]-S-ubiquitinyl-L-cysteine + a [protein]-L-lysine -> an [E2 ubiquitin-conjugating enzyme]-L-cysteine + a [protein]-N6-monoubiquitinyl-L-lysine + H+ in the cytosol. RXN-15561, encoded by (UNPIN0929CG0030) or (UNPIN0575CG0060) or (UNPIN0218CG0200) or (UNPIN0332CG0020) or (UNPIN0611CG0060) or (UNPIN0456CG0100) or (UNPIN0249CG0040) or (UNPIN0092CG0120) or (UNPIN0126CG0290) or (UNPIN0059CG0370) or (UNPIN0050CG0630) or (UNPIN0014CG0090) or (UNPIN0332CG0090) or (UNPIN0076CG0220) or (UNPIN0013CG0560) or (UNPIN0135CG0110) or (UNPIN0306CG0070) or (UNPIN0233CG0020) or (UNPIN1322CG0080) or (UNPIN0040CG0500) or (UNPIN0889CG0070) or (UNPIN0088CG0440) or (UNPIN0305CG0150) or (UNPIN0502CG0060) or (UNPIN3144CG0010 and UNPIN0541CG0030) or (UNPIN0066CG0190) or (UNPIN0393CG0070) or (UNPIN0031CG0320) or (UNPIN0608CG0060) or (UNPIN0033CG0260) or (UNPIN0006CG0080) or (UNPIN0253CG0270) or (UNPIN0178CG0120) or (UNPIN0064CG0020) or (UNPIN0548CG0020) or (UNPIN0039CG0230) or (UNPIN0014CG0270) or (UNPIN0008CG0670) or (UNPIN0541CG0020) or (UNPIN0064CG0130) or (UNPIN0234CG0170) or (UNPIN0053CG0120) or (UNPIN2869CG0010 and UNPIN0164CG0250 and UNPIN0952CG0060) or (UNPIN0017CG0070) or (UNPIN1335CG0060) or (UNPIN0129CG0160) or (UNPIN1930CG0020 and UNPIN0889CG0080) or (UNPIN0530CG0010) or (UNPIN0362CG0050) or (UNPIN3509CG0010) or (UNPIN1281CG0030 and UNPIN0879CG0060) or (UNPIN1335CG0050) or (UNPIN1489CG0090) or (UNPIN0300CG0130) or (UNPIN0040CG0510) or (UNPIN0929CG0020) or (UNPIN0158CG0220) or (UNPIN0043CG0180) or (UNPIN0088CG0430) or (UNPIN0347CG0030) or (UNPIN0028CG0310) or (UNPIN0020CG0590) or (UNPIN0385CG0020) or (UNPIN0013CG0010) or (UNPIN0011CG0310) or (UNPIN2479CG0010 and UNPIN0700CG0100) or (UNPIN1244CG0020) or (UNPIN0091CG0190) or (UNPIN0011CG0340) or (UNPIN2489CG0030 and UNPIN0541CG0010) or (UNPIN0598CG0090) or (UNPIN0193CG0210) or (UNPIN0187CG0080) or (UNPIN0018CG0340) or (UNPIN0180CG0390) or (UNPIN0337CG0010) or (UNPIN0023CG0170) or (UNPIN0190CG0080) or (UNPIN0079CG0240) or (UNPIN0009CG0470) or (UNPIN0459CG0040) or (UNPIN0001CG0760) or (UNPIN0241CG0010 and UNPIN3396CG0010) or (UNPIN0039CG0220 and UNPIN2304CG0020 and UNPIN0039CG0230) or (UNPIN0063CG0230) or (UNPIN0424CG0160 and UNPIN0769CG0070) or (UNPIN0129CG0150 and UNPIN0129CG0160) or (UNPIN0393CG0120) or (UNPIN2398CG0010 and UNPIN0745CG0010) or (UNPIN0413CG0050) or (UNPIN0342CG0130) or (UNPIN0854CG0070 and UNPIN2340CG0020) or (UNPIN0190CG0090) or (UNPIN0118CG0030) or (UNPIN0596CG0030) or (UNPIN0108CG0070) or (UNPIN0218CG0200 and UNPIN2398CG0010 and UNPIN0745CG0010) or (UNPIN0661CG0070) or (UNPIN0929CG0020 and UNPIN0929CG0030) or (UNPIN0053CG0120 and UNPIN0040CG0510 and UNPIN0040CG0500 and UNPIN0031CG0320 and UNPIN0066CG0190) or (UNPIN0180CG0380) or (UNPIN0214CG0110) or (UNPIN0690CG0050) or (UNPIN0162CG0130) or (UNPIN0406CG0070 and UNPIN0078CG0160 and UNPIN0694CG0040) or (UNPIN0464CG0010 and UNPIN1322CG0080) or (UNPIN0186CG0210) or (UNPIN0192CG0050 and UNPIN0466CG0010 and UNPIN0192CG0010) or (UNPIN0085CG0310) or (UNPIN0045CG0300) or (UNPIN0043CG0050) or (UNPIN1335CG0060 and UNPIN1335CG0050) or (UNPIN0270CG0090) or (UNPIN0088CG0430 and UNPIN0088CG0440) or (UNPIN0178CG0110 and UNPIN0178CG0120) or (UNPIN2846CG0010) or (UNPIN0787CG0090 and UNPIN0544CG0010 and UNPIN2905CG0010 and UNPIN2609CG0030 and UNPIN3055CG0020 and UNPIN1150CG0030 and UNPIN0544CG0080) or (UNPIN0274CG0190) or (UNPIN0304CG0020) or (UNPIN0108CG0060 and UNPIN0108CG0070) or (UNPIN0165CG0200) or (UNPIN0009CG0240) or (UNPIN2529CG0030 and UNPIN0067CG0350 and UNPIN0067CG0340) or (UNPIN0091CG0090 and UNPIN0091CG0080) or (UNPIN0019CG0450 and UNPIN0019CG0440) or (UNPIN0012CG0110) or (UNPIN0197CG0080) or (UNPIN2842CG0010 and UNPIN2835CG0010 and UNPIN3563CG0020) or (UNPIN0035CG0130) or (UNPIN0012CG0880) or (UNPIN2010CG0020 and UNPIN2785CG0030 and UNPIN2010CG0010 and UNPIN0794CG0010 and UNPIN2785CG0010) or (UNPIN0318CG0100) or (UNPIN0108CG0060) or (UNPIN1936CG0070) or (UNPIN0011CG0340 and UNPIN0011CG0310) or (UNPIN2150CG0010 and UNPIN0913CG0050) or (UNPIN0230CG0020 and UNPIN1759CG0010 and UNPIN0230CG0030 and UNPIN0230CG0010) or (UNPIN0222CG0170) or (UNPIN0014CG0200) or (UNPIN0039CG0220 and UNPIN2304CG0020) or (UNPIN0781CG0020) or (UNPIN0234CG0170 and UNPIN0190CG0080 and UNPIN0190CG0090 and UNPIN0190CG0110) or (UNPIN0003CG0680) or (UNPIN0557CG0090) or (UNPIN1930CG0020 and UNPIN2479CG0010 and UNPIN0889CG0080 and UNPIN0700CG0100) or (UNPIN0214CG0250) or (UNPIN0117CG0070) or (UNPIN1429CG0010) or (UNPIN0121CG0070) or (UNPIN2268CG0010 and UNPIN0238CG0050 and UNPIN0807CG0020) or (UNPIN0451CG0050 and UNPIN2781CG0020) or (UNPIN0279CG0180) or (UNPIN1906CG0010 and UNPIN1391CG0020) or (UNPIN1155CG0060 and UNPIN0003CG0850 and UNPIN3667CG0010) or (UNPIN0301CG0040 and UNPIN2863CG0020) or (UNPIN3038CG0020 and UNPIN0415CG0010) or (UNPIN1449CG0040) or (UNPIN0053CG0120 and UNPIN0040CG0500) or (UNPIN0012CG0730) or (UNPIN2721CG0010 and UNPIN1327CG0030 and UNPIN0615CG0010) or (UNPIN0046CG0410) or (UNPIN0161CG0060) or (UNPIN1350CG0020 and UNPIN0433CG0040) or (UNPIN0454CG0020) or (UNPIN0009CG0610) or (UNPIN0104CG0280) or (UNPIN0492CG0020) or (UNPIN1995CG0030 and UNPIN0811CG0100) or (UNPIN0001CG1310) or (UNPIN0793CG0060 and UNPIN0793CG0050) or (UNPIN0061CG0040) or (UNPIN0556CG0120) or (UNPIN0553CG0020 and UNPIN2080CG0010) or (UNPIN0235CG0240) or (UNPIN0657CG0110) or (UNPIN0247CG0040) or (UNPIN0089CG0260).
- an [E1 ubiquitin-activating enzyme]-L-cysteine + a [ubiquitin] C-terminal glycine + ATP -> diphosphate + an [E1 ubiquitin-activating enzyme]-S-ubiquitinyl-L-cysteine + AMP in the cytosol. UBIQUITIN--PROTEIN-LIGASE-RXN, encoded by (UNPIN0010CG0360) or (UNPIN0133CG0150) or (UNPIN0026CG0120) or (UNPIN0071CG0040) or (UNPIN2948CG0010) or (UNPIN0114CG0080) or (UNPIN0126CG0210) or (UNPIN0003CG1090) or (UNPIN0395CG0100) or (UNPIN0012CG0580 and UNPIN2144CG0030 and UNPIN2144CG0020) or (UNPIN0156CG0180) or (UNPIN2315CG0020 and UNPIN2187CG0020 and UNPIN0969CG0120) or (UNPIN0958CG0050 and UNPIN0958CG0060) or (UNPIN0692CG0140) or (UNPIN0441CG0090) or (UNPIN0556CG0160) or (UNPIN0916CG0060 and UNPIN0001CG0450) or (UNPIN0337CG0090) or (UNPIN0600CG0070) or (UNPIN0632CG0120 and UNPIN0344CG0040).